A KEGG organism pathway
Organism: Treponema peruense (Prokaryotes > Bacteria > Spirochaetota > Treponema)
Projected from a reference pathway through KEGG orthologs, so not all of it need apply to this organism.

Genes
fliE (IWA51_08120): flagellar hook-basal body complex protein FliE [K02408]
fliF (IWA51_08115): flagellar M-ring protein FliF [K02409]
IWA51_05115: flagellar motor switch protein FliG [K02410]
fliG (IWA51_08110): flagellar motor switch protein FliG [K02410]
IWA51_08105: flagellar assembly protein FliH [K02411]
IWA51_08100: FliI/YscN family ATPase [K02412; EC 7.4.2.8]
fliJ (IWA51_08095): flagellar export protein FliJ [K02413]
IWA51_07430: flagellar hook-length control protein FliK [K02414]
IWA51_06790: flagellar basal body-associated FliL family protein [K02415]
IWA51_11550: flagellar basal body-associated FliL family protein [K02415]
fliM (IWA51_06785): flagellar motor switch protein FliM [K02416]
fliN (IWA51_06780): flagellar motor switch protein FliN [K02417]
IWA51_06775: flagellar biosynthetic protein FliO [K02418]
fliP (IWA51_06770): flagellar type III secretion system pore protein FliP [K02419]
fliQ (IWA51_06765): flagellar biosynthesis protein FliQ [K02420]
fliR (IWA51_06760): flagellar biosynthetic protein FliR [K02421]
IWA51_06750: FHIPEP family type III secretion protein [K02400]
flhB (IWA51_06755): flagellar biosynthesis protein FlhB [K02401]
flgB (IWA51_08130): flagellar basal body rod protein FlgB [K02387]
flgC (IWA51_08125): flagellar basal body rod protein FlgC [K02388]
flgD (IWA51_07425): flagellar hook assembly protein FlgD [K02389]
flgE (IWA51_07420): flagellar hook protein FlgE [K02390]
flgF (IWA51_07360): flagellar basal-body rod protein FlgF [K02391]
flgG (IWA51_07355): flagellar basal-body rod protein FlgG [K02392]
IWA51_07350: rod-binding protein [K02395]
flgK (IWA51_05715): flagellar hook-associated protein FlgK [K02396]
IWA51_05720: flagellar hook-associated protein 3 [K02397]
IWA51_01355: flagellin [K02406]
IWA51_05765: flagellin [K02406]
IWA51_05770: flagellin [K02406]
fliD (IWA51_05755): flagellar filament capping protein FliD [K02407]
fliS (IWA51_10140): flagellar export chaperone FliS [K02422]
IWA51_06800: motility protein
motB (IWA51_06795): flagellar motor protein MotB [K02557]
IWA51_00195: flagellar biosynthesis anti-sigma factor FlgM [K02398]
IWA51_00455: sigma-70 family RNA polymerase sigma factor [K03086]
rpoD (IWA51_06200): RNA polymerase sigma factor RpoD [K03086]
IWA51_09220: sigma-70 family RNA polymerase sigma factor [K03086]
IWA51_09635: RNA polymerase sigma factor RpoD/SigA [K03086]
rpoN (IWA51_03045): RNA polymerase factor sigma-54 [K03092]
whiG (IWA51_06730): RNA polymerase sigma factor WhiG [K02405]

Name of this pathway: Flagellar assembly - Treponema peruense
KEGG pathway tper02040
Class: Cellular Processes > Cell motility
